Starch and sucrose metabolism - Francisella noatunensis subsp. noatunensis
KEGG pathway fnn00500
Organism: Francisella noatunensis subsp. noatunensis (Prokaryotes > Bacteria > other Gammaproteobacteria > Francisella)
The steps and any description are KEGG's general ones. This genome's genes are matched to them by orthology.
Class: Metabolism > Carbohydrate metabolism

## Glycogen biosynthesis, glucose-1P => glycogen/starch (module M00854, complete in this genome)
1) D-Glucose 1-phosphate => UDP-glucose. UTP + D-Glucose 1-phosphate <=> Diphosphate + UDP-glucose (R00289, EC 2.7.7.9). Catalysed by UTP--glucose-1-phosphate uridylyltransferase: galU (FSC774_05115).
2) UDP-glucose => Amylose. Reaction R00292. No gene is listed for this step.
3) From the substrate of step 1: D-Glucose 1-phosphate => ADP-glucose. ATP + D-Glucose 1-phosphate <=> Diphosphate + ADP-glucose (R00948, EC 2.7.7.27). Catalysed by glucose-1-phosphate adenylyltransferase: glgC (FSC774_00890).
4) ADP-glucose => Amylose. ADP-glucose + Amylose <=> ADP + Amylose (R02421, EC 2.4.1.21). Catalysed by starch synthase: glgA (FSC774_00895).
5) Amylose <=> Starch (R02110, EC 2.4.1.18). Catalysed by 1,4-alpha-glucan branching enzyme: glgB (FSC774_00875).

## Glycogen degradation, glycogen => glucose-6P (module M00855, complete in this genome)
1) Starch => D-Glucose 1-phosphate. Starch + Orthophosphate <=> Amylose + D-Glucose 1-phosphate (R02111, EC 2.4.1.1). Catalysed by glycogen phosphorylase: glgP (FSC774_00900); 4-alpha-glucanotransferase: malQ (FSC774_00905); pullulanase: pulA (FSC774_00870).
2) D-Glucose 1-phosphate <=> D-Glucose 6-phosphate (R08639, EC 5.4.2.2). Catalysed by phosphoglucomutase: FSC774_00885.

## Further reactions
  D-Glucose => D-Glucose 6-phosphate. ATP + D-Glucose <=> ADP + D-Glucose 6-phosphate (R00299, EC 2.7.1.2). Catalysed by glucokinase: glk (FSC774_06890); glucokinase: FSC774_02575, FSC774_02950.
  D-Glucose 6-phosphate <=> D-Fructose 6-phosphate (R00771, EC 5.3.1.9). Catalysed by glucose-6-phosphate isomerase: pgi (FSC774_05345).
  Maltose => D-Glucose + Amylose. Amylose + n D-Glucose <=> n Maltose (R05196, EC 2.4.1.25). Catalysed by 4-alpha-glucanotransferase: malQ.
  D-Fructose => D-Fructose 6-phosphate. ATP + D-Fructose <=> ADP + D-Fructose 6-phosphate (R00760, EC 2.7.1.4). Catalysed by fructokinase: FSC774_05450.

## Compounds on the reference map, across all species
UDP-glucose; D-Glucose; D-Fructose 6-phosphate; Sucrose; D-Glucose 6-phosphate; D-Fructose; D-Glucose 1-phosphate; Cellobiose; Maltose; Isomaltose; Starch; Dextran; GDP-glucose; ADP-glucose; CDP-glucose; beta-D-Glucose 1-phosphate; alpha,alpha'-Trehalose 6-phosphate; Amylose; Dextrin; Cellulose; beta-D-Glucoside; 1,3-beta-D-Glucan; Cyclomaltodextrin; alpha,alpha-Trehalose; alpha-D-Glucose 1,6-bisphosphate; Levanbiose; Cellodextrin; Maltodextrin; Sucrose 6'-phosphate; Maltose 6'-phosphate; (2,1-beta-D-Fructosyl)n; 6-Phospho-beta-D-glucosyl-(1,4)-D-glucose; 3-Ketosucrose; Levan; 1-alpha-D-[(1->4)-alpha-D-Glucosyl](n-1)-alpha-D-glucopyranoside; Sucrose 6-phosphate; alpha-Maltose 1-phosphate

## Modules complete in this genome
  Glycogen degradation, glycogen => glucose-6P (M00855)
  Glycogen biosynthesis, glucose-1P => glycogen/starch (M00854)

## Related pathways
  Glycolysis / Gluconeogenesis; Amino sugar and nucleotide sugar metabolism
